L-methionine biosynthesis via salvage pathway in Flavonifractor plautii 1_3_50AFAA

Class: Amino-acid biosynthesis. Proteins placed by automatic annotation (unreviewed entries).

Sub-pathway: L-methionine from S-methyl-5-thio-alpha-D-ribose 1-phosphate
Step 1 of 6: S-methyl-5-thioribose-1-phosphate isomerase (EC 5.3.1.23). Genes: mtnA (HMPREF9460_01661, A0A096CM53)
  5-(methylsulfanyl)-alpha-D-ribose 1-phosphate = 5-(methylsulfanyl)-D-ribulose 1-phosphate [RHEA:19989]
